Organism: Flavobacterium nitrogenifigens. Proteins placed by automatic annotation (unreviewed entries).

Sub-pathway: (S)-malate from isocitrate
Step 2 of 2: malate synthase (EC 2.3.3.9). Genes: SAMN06265220_105285 (A0A521EYD4), HNP37_000162 (A0A7W7IT84)
  glyoxylate + acetyl-CoA + H2O = (S)-malate + CoA + H(+) [RHEA:18181]

Pathway: glyoxylate cycle (carbohydrate metabolism) in Flavobacterium nitrogenifigens.
